Organism: Flavobacterium arcticum. Proteins placed by automatic annotation (unreviewed entries).

Sub-pathway: 7,8-diaminononanoate from 8-amino-7-oxononanoate (SAM route)
Step 1 of 1: adenosylmethionine--8-amino-7-oxononanoate transaminase (EC 2.6.1.62). Genes: bioA (DVK85_05935, A0A345HB40)
  (8S)-8-amino-7-oxononanoate + S-adenosyl-L-methionine = S-adenosyl-4-methylsulfanyl-2-oxobutanoate + (7R,8S)-7,8-diammoniononanoate [RHEA:16861]

Sub-pathway: biotin from 7,8-diaminononanoate
Step 1 of 2: dethiobiotin synthase (EC 6.3.3.3). Genes: bioD (DVK85_05940, A0A345HB41)
  (7R,8S)-7,8-diammoniononanoate + CO2 + ATP = (4R,5S)-dethiobiotin + ADP + phosphate + 3 H(+) [RHEA:15805]
  (7R,8S)-8-amino-7-(carboxyamino)nonanoate + ATP = (4R,5S)-dethiobiotin + ADP + phosphate + H(+) [RHEA:63684]
Step 2 of 2: biotin synthase (EC 2.8.1.6). Genes: bioB (DVK85_04775, A0A345HAG9)
  (4R,5S)-dethiobiotin + (sulfur carrier)-SH + 2 reduced [2Fe-2S]-[ferredoxin] + 2 S-adenosyl-L-methionine = (sulfur carrier)-H + biotin + 2 5'-deoxyadenosine + 2 L-methionine + 2 oxidized [2Fe-2S]-[ferredoxin] [RHEA:22060]

Pathway: biotin biosynthesis (cofactor biosynthesis) in Flavobacterium arcticum.
